AGORA2 Blautia producta ERR171261: Histidine metabolism
Organism: Blautia producta ERR171261
14 reactions and 26 genes.

reaction | equation | compartment | EC | gene rule | PMID
ATP phosphoribosyltransferase | ATP + 5-Phospho-alpha-D-ribose 1-diphosphate -> Diphosphate + 1-(5-Phosphoribosyl)-ATP | cytosol | 2.4.2.17 | ERR171261.contigs.RAST.CDS.544 or (ERR171261.contigs.RAST.CDS.543 and unknown gene) | -
phosphoribosyl-ATP pyrophosphatase | H2O + 1-(5-Phosphoribosyl)-ATP -> H+ + Diphosphate + 1-(5-Phosphoribosyl)-AMP | cytosol | 3.6.1.31 | (ERR171261.contigs.RAST.CDS.551 or ERR171261.contigs.RAST.CDS.550) and (ERR171261.contigs.RAST.CDS.551 or ERR171261.contigs.RAST.CDS.550) | -
phosphoribosyl-AMP cyclohydrolase | H2O + 1-(5-Phosphoribosyl)-AMP -> 1-(5-Phosphoribosyl)-5-[(5-phosphoribosylamino)methylideneamino]imidazole-4-carboxamide | cytosol | 3.5.4.19 | (ERR171261.contigs.RAST.CDS.550 or ERR171261.contigs.RAST.CDS.551) and (ERR171261.contigs.RAST.CDS.550 or ERR171261.contigs.RAST.CDS.551) | -
1-(5-phosphoribosyl)-5-[(5-phosphoribosylamino)methylideneamino)imidazole-4-carboxamide isomerase | 1-(5-Phosphoribosyl)-5-[(5-phosphoribosylamino)methylideneamino]imidazole-4-carboxamide <-> 5-[(5-phospho-1-deoxyribulos-1-ylamino)methylideneamino]-1-(5-phosphoribosyl)imidazole-4-carboxamide | cytosol | 5.3.1.16 | ERR171261.contigs.RAST.CDS.548 | -
Imidazole-glycerol-3-phosphate synthase | L-glutamine + 5-[(5-phospho-1-deoxyribulos-1-ylamino)methylideneamino]-1-(5-phosphoribosyl)imidazole-4-carboxamide -> 5-Amino-1-(5-Phospho-D-ribosyl)imidazole-4-carboxamide + D-erythro-1-(Imidazol-4-yl)glycerol 3-phosphate + L-glutamate + H+ | cytosol | 2.4.2.- | ERR171261.contigs.RAST.CDS.547 and ERR171261.contigs.RAST.CDS.549 | -
imidazoleglycerol-phosphate dehydratase | D-erythro-1-(Imidazol-4-yl)glycerol 3-phosphate -> H2O + 3-(Imidazol-4-yl)-2-oxopropyl phosphate | cytosol | 4.2.1.19 | ERR171261.contigs.RAST.CDS.546 | -
Histidinol-phosphate aminotransferase (EC 2.6.1.9) | 2-Oxoglutarate + L-Histidinol phosphate <-> L-glutamate + 3-(Imidazol-4-yl)-2-oxopropyl phosphate | cytosol | 2.6.1.9 | unknown gene and ERR171261.contigs.RAST.CDS.545 | -
histidinol-phosphatase | H2O + L-Histidinol phosphate -> L-Histidinol + phosphate | cytosol | 3.1.3.15 | ERR171261.contigs.RAST.CDS.2723 | -
L-histidinol:NAD+ oxidoreductase | L-Histidinol + NAD+ <-> H+ + L-Histidinal + NADH | cytosol | - | ERR171261.contigs.RAST.CDS.1577 or ERR171261.contigs.RAST.CDS.5811 or ERR171261.contigs.RAST.CDS.519 | -
L-histidinal:NAD+ oxidoreductase | H2O + L-Histidinal + NAD+ -> 2 H+ + L-histidine + NADH | cytosol | - | ERR171261.contigs.RAST.CDS.519 or ERR171261.contigs.RAST.CDS.5811 or ERR171261.contigs.RAST.CDS.1577 | -
Histidase | L-histidine -> Ammonium + Urocanate | cytosol | 4.3.1.3 | ERR171261.contigs.RAST.CDS.323 or ERR171261.contigs.RAST.CDS.4872 or ERR171261.contigs.RAST.CDS.330 or ERR171261.contigs.RAST.CDS.3874 or ERR171261.contigs.RAST.CDS.1439 or ERR171261.contigs.RAST.CDS.2506 | -
Urocanase | H2O + Urocanate -> 4-Imidazolone-5-propanoate | cytosol | 4.2.1.49 | ERR171261.contigs.RAST.CDS.340 or ERR171261.contigs.RAST.CDS.1435 or ERR171261.contigs.RAST.CDS.3877 or ERR171261.contigs.RAST.CDS.309 or ERR171261.contigs.RAST.CDS.4225 | -
Imidazolonepropionase | 4-Imidazolone-5-propanoate + H2O -> N-Formimidoyl-L-glutamate + H+ | cytosol | 3.5.2.7 | ERR171261.contigs.RAST.CDS.4226 | -
Imidazole Acetaldeyde Dehydrogenase | H2O + imidazole-4-acetaldehyde + NAD+ -> 2 H+ + imidazol-4-ylacetate + NADH | cytosol | 1.2.1.3 | ERR171261.contigs.RAST.CDS.4329 | -